Organism: Chlamydomonas reinhardtii
Source: MapMan bin assignment (PLAZA 5.0)

Genes assigned to this bin (1):
- CHLRE_13g579200v5 (uncharacterized protein)

MapMan bin: Protein modification > phosphorylation > AGC protein kinase superfamily > protein kinase (AGC-VI/PKA)
Identifier: 18.4.6.3
Parent bin: Protein modification > phosphorylation > AGC protein kinase superfamily
